IMP biosynthesis via de novo pathway in Natronorubrum bangense JCM 10635

Class: Purine metabolism. Proteins placed by automatic annotation (unreviewed entries).

Sub-pathway: 5-amino-1-(5-phospho-D-ribosyl)imidazole from N(2)-formyl-N(1)-(5-phospho-D-ribosyl)glycinamide
Step 1 of 2: phosphoribosylformylglycinamidine synthase (EC 6.3.5.3). Genes: purS (C494_11130, L9WE15), purL (C494_01382, L9WVC4)
  N(2)-formyl-N(1)-(5-phospho-beta-D-ribosyl)glycinamide + L-glutamine + ATP + H2O = 2-formamido-N(1)-(5-O-phospho-beta-D-ribosyl)acetamidine + L-glutamate + ADP + phosphate + H(+) [RHEA:17129]
Step 1 of 2: phosphoribosylformylglycinamidine synthase (EC 6.3.5.3); glutaminase (EC 3.5.1.2). Genes: purQ (C494_11125, L9WE46)
  N(2)-formyl-N(1)-(5-phospho-beta-D-ribosyl)glycinamide + L-glutamine + ATP + H2O = 2-formamido-N(1)-(5-O-phospho-beta-D-ribosyl)acetamidine + L-glutamate + ADP + phosphate + H(+) [RHEA:17129]
  L-glutamine + H2O = L-glutamate + NH4(+) [RHEA:15889]
Step 2 of 2: phosphoribosylformylglycinamidine cyclo-ligase (EC 6.3.3.1). Genes: purM (C494_01642, L9WV48)
  2-formamido-N(1)-(5-O-phospho-beta-D-ribosyl)acetamidine + ATP = 5-amino-1-(5-phospho-beta-D-ribosyl)imidazole + ADP + phosphate + H(+) [RHEA:23032]

Sub-pathway: 5-amino-1-(5-phospho-D-ribosyl)imidazole-4-carboxylate from 5-amino-1-(5-phospho-D-ribosyl)imidazole (N5-CAIR route)
Step 1 of 2: 5-(carboxyamino)imidazole ribonucleotide synthase (EC 6.3.4.18). Genes: purK (C494_13046, L9WCB2)
  5-amino-1-(5-phospho-beta-D-ribosyl)imidazole + hydrogencarbonate + ATP = 5-carboxyamino-1-(5-phospho-D-ribosyl)imidazole + ADP + phosphate + 2 H(+) [RHEA:19317]
Step 2 of 2: 5-(carboxyamino)imidazole ribonucleotide mutase (EC 5.4.99.18). Genes: purE (C494_13051, L9WCZ4)
  5-carboxyamino-1-(5-phospho-D-ribosyl)imidazole + H(+) = 5-amino-1-(5-phospho-D-ribosyl)imidazole-4-carboxylate [RHEA:13193]

Sub-pathway: 5-amino-1-(5-phospho-D-ribosyl)imidazole-4-carboxamide from 5-amino-1-(5-phospho-D-ribosyl)imidazole-4-carboxylate
Step 1 of 2: phosphoribosylaminoimidazolesuccinocarboxamide synthase (EC 6.3.2.6). Genes: purC (C494_11185, L9WEQ9)
  5-amino-1-(5-phospho-D-ribosyl)imidazole-4-carboxylate + L-aspartate + ATP = (2S)-2-[5-amino-1-(5-phospho-beta-D-ribosyl)imidazole-4-carboxamido]succinate + ADP + phosphate + 2 H(+) [RHEA:22628]
Step 2 of 2: adenylosuccinate lyase (EC 4.3.2.2). Genes: C494_11945 (L9WF52)
  (2S)-2-[5-amino-1-(5-phospho-beta-D-ribosyl)imidazole-4-carboxamido]succinate = 5-amino-1-(5-phospho-beta-D-ribosyl)imidazole-4-carboxamide + fumarate [RHEA:23920]
  N(6)-(1,2-dicarboxyethyl)-AMP = fumarate + AMP [RHEA:16853]

Sub-pathway: IMP from 5-formamido-1-(5-phospho-D-ribosyl)imidazole-4-carboxamide
Step 1 of 1: IMP cyclohydrolase (EC 3.5.4.10). Genes: purO (C494_06153, L9WL68)
  IMP + H2O = 5-formamido-1-(5-phospho-D-ribosyl)imidazole-4-carboxamide [RHEA:18445]

Sub-pathway: N(1)-(5-phospho-D-ribosyl)glycinamide from 5-phospho-alpha-D-ribose 1-diphosphate
Step 1 of 2: amidophosphoribosyltransferase (EC 2.4.2.14). Genes: purF (C494_01756, L9WQP8)
  5-phospho-beta-D-ribosylamine + L-glutamate + diphosphate = 5-phospho-alpha-D-ribose 1-diphosphate + L-glutamine + H2O [RHEA:14905]
Step 2 of 2: phosphoribosylamine--glycine ligase (EC 6.3.4.13). Genes: purD (C494_07110, L9WN44)
  5-phospho-beta-D-ribosylamine + glycine + ATP = N(1)-(5-phospho-beta-D-ribosyl)glycinamide + ADP + phosphate + H(+) [RHEA:17453]
